Secondary metabolism > terpenoids > carotenoid biosynthesis > xanthophylls > zeaxanthin epoxidase (ZEP)
Musa acuminata, MapMan bin assignment (PLAZA 5.0)

Identifier: 9.1.6.2.3
Parent bin: Secondary metabolism > terpenoids > carotenoid biosynthesis > xanthophylls

Genes assigned to this bin (1):
- Ma07_g20270
